4-aminobutanoate degradation in Aureobasidium namibiae CBS 147.97

Class: Amino-acid degradation. Proteins placed by automatic annotation (unreviewed entries).

Member: succinate-semialdehyde dehydrogenase (NAD(+)) (EC 1.2.1.24); succinate-semialdehyde dehydrogenase [NAD(P)(+)] (EC 1.2.1.16); succinate-semialdehyde dehydrogenase (NADP(+)) (EC 1.2.1.79). Genes: M436DRAFT_58267 (A0A074WEZ7)
  succinate semialdehyde + NAD(+) + H2O = succinate + NADH + 2 H(+) [RHEA:13217]
  succinate semialdehyde + NADP(+) + H2O = succinate + NADPH + 2 H(+) [RHEA:13213]
